LOC100859022
Organism: Gallus gallus

Receptors in cell-cell communication lists:
1. LOC100859022: listed by ConnectomeDB2025; inferred from the human pair; PMID 25171406